Organism: Microbacterium trichothecenolyticum. Proteins placed by automatic annotation (unreviewed entries).

Sub-pathway: L-isoleucine from 2-oxobutanoate
Step 1 of 4: acetolactate synthase (EC 2.2.1.6). Genes: ilvH (RS82_01518, A0A0M2HA30), ilvB1 (RS82_01519, A0A0M2HAF6)
  2 pyruvate + H(+) = (2S)-2-acetolactate + CO2 [RHEA:25249]
Step 2 of 4: ketol-acid reductoisomerase (NADP(+)) (EC 1.1.1.86); ketol-acid reductoisomerase [NAD(P)(+)] (EC 1.1.1.383). Genes: ilvC (RS82_01517, A0A0M2HFF4)
  (2R)-2,3-dihydroxy-3-methylbutanoate + NADP(+) = (2S)-2-acetolactate + NADPH + H(+) [RHEA:22068]
  (2R,3R)-2,3-dihydroxy-3-methylpentanoate + NADP(+) = (S)-2-ethyl-2-hydroxy-3-oxobutanoate + NADPH + H(+) [RHEA:13493]
Step 3 of 4: dihydroxy-acid dehydratase (EC 4.2.1.9). Genes: ilvD (RS82_01520, A0A0M2HGN3)
  (2R)-2,3-dihydroxy-3-methylbutanoate = 3-methyl-2-oxobutanoate + H2O [RHEA:24809]
  (2R,3R)-2,3-dihydroxy-3-methylpentanoate = (S)-3-methyl-2-oxopentanoate + H2O [RHEA:27694]
Step 4 of 4: branched-chain-amino-acid transaminase (EC 2.6.1.42). Genes: ilvE (RS82_01495, A0A0M2HGK8)
  L-isoleucine + 2-oxoglutarate = (S)-3-methyl-2-oxopentanoate + L-glutamate [RHEA:24801]
  L-leucine + 2-oxoglutarate = 4-methyl-2-oxopentanoate + L-glutamate [RHEA:18321]
  L-valine + 2-oxoglutarate = 3-methyl-2-oxobutanoate + L-glutamate [RHEA:24813]

Not placed at a step:
Other members. Genes: tdcB (RS82_00550, A0A0M2HKE4)

Pathway: L-isoleucine biosynthesis (amino-acid biosynthesis) in Microbacterium trichothecenolyticum.
